MapMan bin: RNA biosynthesis > RNA polymerase II-dependent transcription > transcription elongation > PAF1C transcription initiation and elongation complex > component VIP6/CTR9
Species: Daucus carota
Database: MapMan bin assignment (PLAZA 5.0)
Identifier: 15.3.5.1.4
Parent bin: RNA biosynthesis > RNA polymerase II-dependent transcription > transcription elongation > PAF1C transcription initiation and elongation complex

Genes assigned to this bin (2):
- DCAR_024741
- DCAR_031930
